Cell wall biosynthesis in Alistipes onderdonkii ERR1203947
Subsystem of AGORA2 Alistipes onderdonkii ERR1203947, a genome-scale metabolic model of Alistipes onderdonkii ERR1203947, version 2.01. It holds 40 reactions and 17 genes.

1. CDP-glycerol polyglycerophosphate glycerophosphotransferase
   N-Acetyl-beta-D-mannosaminyl-1,4-N-acetyl-D- glucosaminyldiphosphoundecaprenol + 45 CDPglycerol <-> 45 CMP + 45 proton + Prenol-45n teichoic acid  (cytosol)
   Genes: unknown gene and ERR1203947.contigs.RAST.CDS.473

2. Polyglycerol-phosphate alpha-glucosyltransferase
   Prenol-45n teichoic acid + 45 UDPglucose <-> 45 proton + Prenol-45n teichoic acid-glucose substituted + 45 UDP  (cytosol)
   Genes: ERR1203947.contigs.RAST.CDS.1192

3. glucosamine-1-phosphate N-acetyltransferase, EC 2.3.1.157
   Acetyl-CoA + D-Glucosamine 1-phosphate -> N-Acetyl-D-glucosamine 1-phosphate + Coenzyme A + proton  (cytosol)

4. Hexadecanoyl(palmitoyl)-glycerol-3-phosphate O-acyltransferase
   Glycerol 3-phosphate + fa6coa,Iso-C16:0 CoA Isohexadecanoyl-CoA <-> 1-hexadecanoyl-sn-glycerol 3-phosphate + Coenzyme A  (cytosol)
   Genes: ERR1203947.contigs.RAST.CDS.2256 and ERR1203947.contigs.RAST.CDS.2006

5. phosphoglucosamine mutase, EC 5.4.2.10
   D-Glucosamine 1-phosphate <-> D-Glucosamine 6-phosphate  (cytosol)
   Genes: ERR1203947.contigs.RAST.CDS.1485

6. Stearoyl-glycerol-3-phosphate O-acyltransferase
   Glycerol 3-phosphate + Stearoyl-CoA (n-C18:0CoA) -> 1-octadecanoyl-sn-glycerol 3-phosphate + Coenzyme A  (cytosol)
   Genes: ERR1203947.contigs.RAST.CDS.2256 and ERR1203947.contigs.RAST.CDS.2006

7. Tetradecanoyl-CoA(myristoyl)-glycerol-3-phosphate O-acyltransferase
   Glycerol 3-phosphate + Tetradecanoyl-CoA (n-C14:0CoA) <-> 1-tetradecanoyl-sn-glycerol 3-phosphate + Coenzyme A  (cytosol)
   Genes: ERR1203947.contigs.RAST.CDS.2006 and ERR1203947.contigs.RAST.CDS.2256

8. DTDP-4-Dehydrorhamnose 3, 5-Epimerase, EC 5.1.3.13
   dTDP-4-dehydro-6-deoxy-alpha-D-glucose(2-) -> dTDP-4-dehydro-6-deoxy-L-mannose(2-)  (cytosol)

9. Myristoyl-lipoteichoic acid synthesis n=24 linked glucose substituted
   Myristoyllipoteichoic acid (n=24), linked, unsubstituted + 24 UDPglucose <-> 24 proton + Myristoyllipoteichoic acid (n=24), linked, glucose substituted + 24 UDP  (cytosol)
   Genes: ERR1203947.contigs.RAST.CDS.1192

10. Palmitoyl-lipoteichoic acid synthesis n=24 linked glucose substituted
   Palmitoyllipoteichoic acid (n=24), linked, unsubstituted + 24 UDPglucose <-> 24 proton + Palmitoyllipoteichoic acid (n=24), linked, glucose substituted + 24 UDP  (cytosol)
   Genes: ERR1203947.contigs.RAST.CDS.1192

11. Stearoyl-lipoteichoic acsd synthesis n=24 linked glucose substituted
   Stearoyllipoteichoic acid (n=24), linked, unsubstituted + 24 UDPglucose <-> 24 proton + Stearoyllipoteichoic acid (n=24), linked, glucose substituted + 24 UDP  (cytosol)
   Genes: ERR1203947.contigs.RAST.CDS.1192

12. Anteisopentadecanoyl-lipoteichoic acid synthesis n=24 linked glucose substituted
   Anteisopentadecanoyllipoteichoic acid (n=24), linked, unsubstituted + 24 UDPglucose <-> Anteisopentadecanoyllipoteichoic acid (n=24), linked, glucose substituted + 24 proton + 24 UDP  (cytosol)
   Genes: ERR1203947.contigs.RAST.CDS.1192

13. Anteisoheptadecanoyl-lipoteichoic acid synthesis n=24 linked glucose substituted
   Anteisoheptadecanoyllipoteichoic acid (n=24), linked, unsubstituted + 24 UDPglucose <-> Anteisoheptadecanoyllipoteichoic acid (n=24), linked, glucose substituted + 24 proton + 24 UDP  (cytosol)
   Genes: ERR1203947.contigs.RAST.CDS.1192

14. Isotetradecanoyl-lipoteichoic acid synthesis n=24 linked glucose substituted
   Isotetradecanoyllipoteichoic acid (n=24), linked, unsubstituted + 24 UDPglucose <-> 24 proton + Isotetradecanoyllipoteichoic acid (n=24), linked, glucose substituted + 24 UDP  (cytosol)
   Genes: ERR1203947.contigs.RAST.CDS.1192

15. Isopentadecanoyl-lipoteichoic acid synthesis n=24 linked glucose substituted
   Isopentadecanoyllipoteichoic acid (n=24), linked, unsubstituted + 24 UDPglucose <-> 24 proton + Isopentadecanoyllipoteichoic acid (n=24), linked, glucose substituted + 24 UDP  (cytosol)
   Genes: ERR1203947.contigs.RAST.CDS.1192

16. Isohexadecanoyl-lipoteichoic acid synthesis n=24 linked glucose substituted
   Isohexadecanoyllipoteichoic acid (n=24), linked, unsubstituted + 24 UDPglucose <-> 24 proton + Isohexadecanoyllipoteichoic acid (n=24), linked, glucose substituted + 24 UDP  (cytosol)
   Genes: ERR1203947.contigs.RAST.CDS.1192

17. Isoheptadecanoyl-lipoteichoic acid synthesis n=24 linked glucose substituted
   Isoheptadecanoyllipoteichoic acid (n=24), linked, unsubstituted + 24 UDPglucose <-> 24 proton + Isoheptadecanoyllipoteichoic acid (n=24), linked, glucose substituted + 24 UDP  (cytosol)
   Genes: ERR1203947.contigs.RAST.CDS.1192

18. myristoyl-lipoteichoic acid synthesis (n=24), linked, N-acetylglucosamine substituted, EC 2.7.8.-
   Myristoyllipoteichoic acid (n=24), linked, unsubstituted + 24 UDP-N-acetyl-alpha-D-glucosamine(2-) <-> 24 proton + Myristoyllipoteichoic acid (n=24), linked, N-acetyl-D-glucosamine + 24 UDP  (cytosol)
   Genes: ERR1203947.contigs.RAST.CDS.559

19. palmitoyl-lipoteichoic acid synthesis (n=24), linked, N-acetylglucosamine substituted, EC 2.7.8.-
   Palmitoyllipoteichoic acid (n=24), linked, unsubstituted + 24 UDP-N-acetyl-alpha-D-glucosamine(2-) <-> 24 proton + Palmitoyllipoteichoic acid (n=24), linked, N-acetyl-D-glucosamine + 24 UDP  (cytosol)
   Genes: ERR1203947.contigs.RAST.CDS.559

20. stearoyl-lipoteichoic acid synthesis (n=24), linked, N-acetylglucosamine substituted, EC 2.7.8.-
   Stearoyllipoteichoic acid (n=24), linked, unsubstituted + 24 UDP-N-acetyl-alpha-D-glucosamine(2-) <-> 24 proton + Stearoyllipoteichoic acid (n=24), linked, N-acetyl-D-glucosamine + 24 UDP  (cytosol)
   Genes: ERR1203947.contigs.RAST.CDS.559

21. anteisopentadecanoyl-lipoteichoic acid synthesis (n=24), linked, N-acetylglucosamine substituted, EC 2.7.8.-
   Anteisopentadecanoyllipoteichoic acid (n=24), linked, unsubstituted + 24 UDP-N-acetyl-alpha-D-glucosamine(2-) <-> Anteisopentadecanoyllipoteichoic acid (n=24), linked, N-acetyl-D-glucosamine + 24 proton + 24 UDP  (cytosol)
   Genes: ERR1203947.contigs.RAST.CDS.559

22. anteisoheptadecanoyl-lipoteichoic acid synthesis (n=24), linked, N-acetylglucosamine substituted, EC 2.7.8.-
   Anteisoheptadecanoyllipoteichoic acid (n=24), linked, unsubstituted + 24 UDP-N-acetyl-alpha-D-glucosamine(2-) <-> Anteisoheptadecanoyllipoteichoic acid (n=24), linked, N-acetyl-D-glucosamine + 24 proton + 24 UDP  (cytosol)
   Genes: ERR1203947.contigs.RAST.CDS.559

23. isotetradecanoyl-lipoteichoic acid synthesis (n=24), linked, N-acetylglucosamine substituted, EC 2.7.8.-
   Isotetradecanoyllipoteichoic acid (n=24), linked, unsubstituted + 24 UDP-N-acetyl-alpha-D-glucosamine(2-) <-> 24 proton + Isotetradecanoyllipoteichoic acid (n=24), linked, N-acetyl-D-glucosamine + 24 UDP  (cytosol)
   Genes: ERR1203947.contigs.RAST.CDS.559

24. isopentadecanoyl-lipoteichoic acid synthesis (n=24), linked, N-acetylglucosamine substituted, EC 2.7.8.-
   Isopentadecanoyllipoteichoic acid (n=24), linked, unsubstituted + 24 UDP-N-acetyl-alpha-D-glucosamine(2-) <-> 24 proton + Isopentadecanoyllipoteichoic acid (n=24), linked, N-acetyl-D-glucosamine + 24 UDP  (cytosol)
   Genes: ERR1203947.contigs.RAST.CDS.559

25. isohexadecanoyl-lipoteichoic acid synthesis (n=24), linked, N-acetylglucosamine substituted, EC 2.7.8.-
   Isohexadecanoyllipoteichoic acid (n=24), linked, unsubstituted + 24 UDP-N-acetyl-alpha-D-glucosamine(2-) <-> 24 proton + Isohexadecanoyllipoteichoic acid (n=24), linked, N-acetyl-D-glucosamine + 24 UDP  (cytosol)
   Genes: ERR1203947.contigs.RAST.CDS.559

26. isoheptadecanoyl-lipoteichoic acid synthesis (n=24), linked, N-acetylglucosamine substituted, EC 2.7.8.-
   Isoheptadecanoyllipoteichoic acid (n=24), linked, unsubstituted + 24 UDP-N-acetyl-alpha-D-glucosamine(2-) <-> 24 proton + Isoheptadecanoyllipoteichoic acid (n=24), linked, N-acetyl-D-glucosamine + 24 UDP  (cytosol)
   Genes: ERR1203947.contigs.RAST.CDS.559

27. teichuronic acid n=45 unlinked GalNAc-GlcA repeated
   45 UDP-N-acetyl-D-galactosamine(2-) + 45 UDP-D-glucuronate <-> 45 proton + teichuronic acid (GlcA + GalNac, 45 repeating unit) + 45 UDP + 45 UMP  (cytosol)
   Genes: unknown genes and ERR1203947.contigs.RAST.CDS.1052 and unknown gene

28. UDP-N-acetylenolpyruvoylglucosamine reductase, EC 1.1.1.158
   proton + Nicotinamide adenine dinucleotide phosphate - reduced + UDP-N-acetyl-3-O-(1-carboxyvinyl)-D-glucosamine -> Nicotinamide adenine dinucleotide phosphate + UDP-N-acetylmuramate  (cytosol)
   Genes: ERR1203947.contigs.RAST.CDS.2096

29. UDP-N-acetylmuramoyl-L-alanine synthetase, EC 6.3.2.8
   L-alanine + ATP + UDP-N-acetylmuramate -> ADP + proton + hydrogenphosphate + UDP-N-acetylmuramoyl-L-alanine  (cytosol)
   Genes: ERR1203947.contigs.RAST.CDS.1671

30. UDP-N-acetylmuramoyl-L-alanyl-D-glutamate synthetase, EC 6.3.2.9
   ATP + D-Glutamate + UDP-N-acetylmuramoyl-L-alanine -> ADP + proton + hydrogenphosphate + UDP-N-acetylmuramoyl-L-alanyl-D-glutamate  (cytosol)
   Genes: ERR1203947.contigs.RAST.CDS.620

31. UDP-N-acetylmuramoyl-L-alanyl-D-glutamyl-meso-2,6-diaminopimelate synthetase, EC 6.3.2.13
   meso-2,6-Diaminoheptanedioate + ATP + UDP-N-acetylmuramoyl-L-alanyl-D-glutamate -> ADP + proton + hydrogenphosphate + UDP-N-acetylmuramoyl-L-alanyl-D-gamma-glutamyl-meso-2,6-diaminopimelate  (cytosol)
   Genes: ERR1203947.contigs.RAST.CDS.618

32. UDP-N-acetylmuramoyl-L-alanyl-D-glutamyl-meso-2,6-diaminopimeloyl-D-alanyl-D-alanine synthetase, EC 6.3.2.15
   D-Alanyl-D-alanine + ATP + UDP-N-acetylmuramoyl-L-alanyl-D-gamma-glutamyl-meso-2,6-diaminopimelate -> ADP + proton + hydrogenphosphate + UDP-N-acetylmuramoyl-L-alanyl-D-glutamyl-meso-2,6-diaminopimeloyl-D-alanyl-D-alanine  (cytosol)

33. phospho-N-acetylmuramoyl-pentapeptide-transferase (meso-2,6-diaminopimelate), EC 2.7.8.13
   Undecaprenyl phosphate + UDP-N-acetylmuramoyl-L-alanyl-D-glutamyl-meso-2,6-diaminopimeloyl-D-alanyl-D-alanine -> Undecaprenyl-diphospho-N-acetylmuramoyl-L-alanyl-D-glutamyl-meso-2,6-diaminopimeloyl-D-alanyl-D-alanine + UMP  (cytosol)
   Genes: ERR1203947.contigs.RAST.CDS.619

34. UDP-N-acetylglucosamine-N-acetylmuramyl-(pentapeptide)pyrophosphoryl-undecaprenol N-acetylglucosamine transferase, EC 2.4.1.227
   UDP-N-acetyl-alpha-D-glucosamine(2-) + Undecaprenyl-diphospho-N-acetylmuramoyl-L-alanyl-D-glutamyl-meso-2,6-diaminopimeloyl-D-alanyl-D-alanine -> proton + Undecaprenyl-diphospho-N-acetylmuramoyl-(N-acetylglucosamine)-L-ala-D-glu-meso-2,6-diaminopimeloyl-D-ala-D-ala + UDP  (cytosol)
   Genes: ERR1203947.contigs.RAST.CDS.1672

35. Peptidoglycan subunit synthesis
   Peptidoglycan polymer (n-1 subunits) + proton + Undecaprenyl-diphospho-N-acetylmuramoyl-(N-acetylglucosamine)-L-ala-D-glu-meso-2,6-diaminopimeloyl-D-ala-D-ala -> Peptidoglycan polymer (n subunits) + Carbon dioxide + Undecaprenyl diphosphate  (cytosol)
   Genes: ERR1203947.contigs.RAST.CDS.1934 or ERR1203947.contigs.RAST.CDS.451

36. undecaprenyl-diphosphatase, EC 3.6.1.27
   Water + Undecaprenyl diphosphate -> proton + hydrogenphosphate + Undecaprenyl phosphate  (cytosol)
   Genes: ERR1203947.contigs.RAST.CDS.1656

37. UDP-N-acetylglucosamine:undecaprenylphosphate N-acetylglucosamine -1-phosphate transferase, EC 2.7.8.33
   UDP-N-acetyl-alpha-D-glucosamine(2-) + Undecaprenyl phosphate -> UMP + Undecaprenyl diphospho N-acetyl-glucosamine  (cytosol)
   Genes: ERR1203947.contigs.RAST.CDS.559

38. phospho-N-acetylmuramoyl-pentapeptide-transferase (gamma-glutamate), EC 2.7.8.13
   UDP-N-acetylmuramoyl-L-alanyl-gamma-D-glutamyl-L-lysyl-D-alanyl-D-alanine + Undecaprenyl phosphate -> Undecaprenyl-diphospho-N-acetylmuramoyl-L-alanyl-gamma-D-glutamyl-L-lysyl-D-alanyl-D-alanine + UMP  (cytosol)
   Genes: ERR1203947.contigs.RAST.CDS.619

39. UDP-N-acetylglucosamine-N-acetylmuramyl-(pentapeptide)pyrophosphoryl-undecaprenol N-acetylglucosamine transferase, EC 2.4.1.227
   Undecaprenyl-diphospho-N-acetylmuramoyl-L-alanyl-gamma-D-glutamyl-L-lysyl-D-alanyl-D-alanine + UDP-N-acetyl-alpha-D-glucosamine(2-) -> proton + Undecaprenyl-diphospho-N-acetylmuramoyl-(N-acetylglucosamine)-L-alanyl-gamma-D-glutamyl-L-lysyl-D-alanyl-D-alanine + UDP  (cytosol)
   Genes: ERR1203947.contigs.RAST.CDS.1672

40. Undecaprenyl diphosphate synthase, EC 2.5.1.31
   Farnesyl diphosphate + 8 Isopentenyl diphosphate -> 8 Diphosphate + Undecaprenyl diphosphate  (cytosol)
   Genes: ERR1203947.contigs.RAST.CDS.272